Solute transport > carrier-mediated transport > BART superfamily > AEC family > auxin efflux transporter (PIN)
Ceratophyllum demersum, MapMan bin assignment (PLAZA 5.0)

Identifier: 24.2.5.2.1
Parent bin: Solute transport > carrier-mediated transport > BART superfamily > AEC family

Genes assigned to this bin (11):
CDE05G3482, CDE08G1670, CDE10G0331, CDE08G0314, CDE11G0515, CDE05G3270, CDE05G2395, CDE10G1058, CDE06G1978, CDE05G2891, CDE08G1012
